Organism: Lotus japonicus
Source: MapMan bin assignment (MapMan store resource 543)

Genes assigned to this bin (20):
lotjagi2g1v0013000, lotjagi4g1v0313100_lc, lotjagi5g1v0240200, lotjagi6g1v0304200, lotjagi4g1v0366400, lotjagi6g1v0101700, lotjagi5g1v0141700, lotjagi6g1v0216500_lc, lotjagi4g1v0418100, lotjagi1g1v0626800, lotjagi3g1v0445900_lc, lotjagi4g1v0256400, lotjagi3g1v0063000, lotjagi6g1v0329900, lotjagi4g1v0058300, lotjagi2g1v0291800, lotjagi3g1v0046300, lotjagi1g1v0755500, lotjagi1g1v0600600, lotjagi1g1v0337200

MapMan bin: RNA biosynthesis > transcriptional regulation > transcription factor (SBP)
Identifier: 15.5.18
Parent bin: RNA biosynthesis > transcriptional regulation
